Organism: Teichococcus rhizosphaerae. Proteins placed by automatic annotation (unreviewed entries).

Member: UDP-glucose 4-epimerase (EC 5.1.3.2). Genes: galE (CR162_06630, A0A2C6Y4Q9)
  UDP-alpha-D-glucose = UDP-alpha-D-galactose [RHEA:22168]

Pathway: galactose metabolism (carbohydrate metabolism) in Teichococcus rhizosphaerae.
